Huntington disease - Arvicanthis niloticus (African grass rat)
KEGG pathway anu05016
Organism: Arvicanthis niloticus (African grass rat) (Eukaryotes > Animals > Mammals > Rodents)
The steps and any description are KEGG's general ones. This genome's genes are matched to them by orthology.
Class: Human Diseases > Neurodegenerative disease

[Interactions and regulation (reference wiring, genes placed by orthology)]
  Key: -> activation, -| inhibition, => induced expression, =| repressed expression, --- binding, -+- dissociation, ..> indirect effect, -/- lost interaction, ... state change.
  Htt -/- Rest
  the complex of Rest + Rcor1 + Sin3a + Hdac1/Hdac2 =| Bdnf
  Htt -/- the complex of Clta/Cltb/Cltc + Ap2a1 group (Ap2a1, Ap2a2, Ap2b1, Ap2m1, Ap2s1, 117714119 [AP2S1]) + Hip1
  Htt -> Mapk8/Mapk9
  Mapk8/Mapk9 -| Kif5a group (Kif5a, Kif5c, Kif5b, Klc1, Klc3, Klc2, Klc4) (phosphorylation)
  Htt -/- Hip1
  the complex of Hip1 + Ift57 + Casp8 -> Casp3
  the complex of Creb1 group (Creb1, Creb3l3, Creb3l1, Creb3l4, Creb3, Creb3l2, Creb5) + Htt + Taf4/Taf4b -/- Ppargc1a
  Ppargc1a -/- Tfam; Nrf1; Sod1; Sod2; Gpx2 group (Gpx2, Gpx7, Gpx3, Gpx6, Gpx8, Gpx1, 117702415 [gpx], 117714035 [gpx])
  Htt -| Stx1a
  Stx1a -| Cacna1b
  the complex of Htt + Tp53 => Bax; Bbc3
  L-Glutamate -> Grm5; Grin1/Grin2b; Gria1/Gria2/Gria3
  Grm5 -> Gnaq
  Gnaq -> Plcb4 group (Plcb4, Plcb1, Plcb2, Plcb3)
  Plcb4 group -> D-myo-Inositol 1,4,5-trisphosphate
  D-myo-Inositol 1,4,5-trisphosphate -> Itpr1
  Dlg4 -> Grin1/Grin2b
  Calcium cation -> Tgm2
  Htt -> Itpr1
  Htt -| Sdha group (Sdha, Sdhb, Sdhc, Sdhd); Uqcrfs1 group (Uqcrfs1, Cyc1, Uqcrc1, Uqcrc2, Uqcrh, Uqcrb, Uqcrq, Uqcr10, 117696333 [QCR10])
  Htt -| Kcnj10 (indirect effect)
  the complex of Ern1 + Traf2 -> Map3k5
  Map3k5 -> Map2k7
  Map2k7 -> Mapk8/Mapk9 (phosphorylation)
  Htt -> Map3k10
  Htt -| the complex of Psma6 group (Psma6, Psma2, Psma4, Psma7, Psma8, Psma5, Psma1, Psma3, Psmb6, Psmb7, Psmb3, Psmb2, Psmb5, Psmb1, Psmb4, 117709364 [PSMB3], 117721678 [PSMB3]) + Psmc2 group (Psmc2, Psmc1, Psmc4, Psmc6, Psmc3, Psmc5, Psmd2, Psmd1, Psmd3, Psmd9, Psmd12, Psmd11, Psmd6, Psmd7, Psmd13, Psmd4, Psmd14, Psmd8, Adrm1, Sem1, 117696122 [PSMD1])
  Map3k10 -> Map2k7 (phosphorylation)
  Cycs group (Cycs, 117700217 [CYC], 117701548 [CYC], 117704117 [CYC], 117717119 [CYC]) -> Casp9
  Casp9 -> Casp3
  Apaf1 -> Casp9
  Mtor -| the complex of Ulk1/Ulk2 + Atg13 + Rb1cc1 + Atg101 (phosphorylation)
  Ambra1 -> Becn1 (phosphorylation)
  Htt -| Becn1
  Atg2b/Atg2a --- Wipi2/Wipi1
  Rb1cc1 -> the complex of Becn1 + Pik3r4 + Nrbf2 + Pik3c3 + Atg14 (phosphorylation)
  the complex of Becn1 + Pik3r4 + Nrbf2 + Pik3c3 + Atg14 -> 1-Phosphatidyl-1D-myo-inositol 3-phosphate
  1-Phosphatidyl-1D-myo-inositol 3-phosphate -> Wipi2/Wipi1

[Genes]
  Sdha (117723771): succinate dehydrogenase [ubiquinone] flavoprotein subunit, mitochondrial [K00234; EC 1.3.5.1]
  Sdhb (117709445): succinate dehydrogenase [ubiquinone] iron-sulfur subunit, mitochondrial [K00235; EC 1.3.5.1]
  Sdhc (117721910): succinate dehydrogenase cytochrome b560 subunit, mitochondrial [K00236]
  Sdhd (117699282): succinate dehydrogenase [ubiquinone] cytochrome b small subunit, mitochondrial [K00237]
  Uqcrfs1 (117714289): cytochrome b-c1 complex subunit Rieske, mitochondrial [K00411; EC 7.1.1.8]
  Cyc1 (117719211): ubiquinol-cytochrome c reductase cytochrome c1 subunit [K00413]
  Uqcrc1 (117693216): ubiquinol-cytochrome c reductase core subunit 1 [K00414]
  Uqcrc2 (117711854): ubiquinol-cytochrome c reductase core subunit 2 [K00415]
  Uqcrh (117708835): ubiquinol-cytochrome c reductase subunit 6 [K00416]
  Uqcrb (117719400): ubiquinol-cytochrome c reductase subunit 7 [K00417]
  Uqcrq (117709919): ubiquinol-cytochrome c reductase subunit 8 [K00418]
  Uqcr10 (117713091): ubiquinol-cytochrome c reductase subunit 9 [K00419]
  117696333: ubiquinol-cytochrome c reductase subunit 10 [K00420]
  Gpx2 (117697361): glutathione peroxidase 2 [K00432; EC 1.11.1.9]
  117702415: glutathione peroxidase 6 [K00432; EC 1.11.1.9]
  Gpx7 (117708834): glutathione peroxidase 7 [K00432; EC 1.11.1.9]
  Gpx3 (117711892): glutathione peroxidase 3 [K00432; EC 1.11.1.9]
  117714035: epididymal secretory glutathione peroxidase [K00432; EC 1.11.1.9]
  Gpx6 (117714101): glutathione peroxidase 6 [K00432; EC 1.11.1.9]
  Gpx8 (117723729): putative glutathione peroxidase 8 isoform X1 [K00432; EC 1.11.1.9]
  Gpx1 (117725071): glutathione peroxidase 1 [K00432; EC 1.11.1.9]
  Gpx2 (143437072): glutathione peroxidase 2 [K00432; EC 1.11.1.9]
  Pik3c3 (117720071): phosphatidylinositol 3-kinase catalytic subunit type 3 [K00914; EC 2.7.1.137]
  Apaf1 (117696384): apoptotic protease-activating factor 1 [K02084]
  Apaf1 (143436070): apoptotic protease-activating factor [K02084]
  Atp5pb (117707437): F-type H+-transporting ATPase subunit b [K02127]
  Atp5mc3 (117704615): F-type H+-transporting ATPase subunit c [K02128]
  Atp5mc1 (117709833): F-type H+-transporting ATPase subunit c [K02128]
  Atp5mc2 (117719165): F-type H+-transporting ATPase subunit c [K02128]
  Atp5pf (117717676): F-type H+-transporting ATPase subunit 6 [K02131]
  Atp5f1a (117719996): F-type H+-transporting ATPase subunit alpha [K02132]
  Atp5f1b (117696266): ATP synthase subunit beta, mitochondrial [K02133; EC 7.1.2.2]
  Atp5f1b (143436347): ATP synthase F(1) complex subunit beta, mitochondrial [K02133; EC 7.1.2.2]
  Atp5f1d (143435863): F-type H+-transporting ATPase subunit delta [K02134]
  Atp5f1e (117703590): F-type H+-transporting ATPase subunit epsilon [K02135]
  117713682: F-type H+-transporting ATPase subunit gamma [K02136]
  Atp5po (117717527): F-type H+-transporting ATPase subunit O [K02137]
  Atp5pd (117712090): F-type H+-transporting ATPase subunit d [K02138]
  Bax (117722249): apoptosis regulator BAX isoform X1 [K02159]
  Casp3 (117721984): caspase-3 [K02187; EC 3.4.22.56]
  Cox4i2 (117703919): cytochrome c oxidase subunit 4 [K02263]
  Cox4i1 (117722943): cytochrome c oxidase subunit 4 [K02263]
  117698983: cytochrome c oxidase subunit 5A, mitochondrial [K02264]
  Cox5a (143439350): cytochrome c oxidase subunit 5a [K02264]
  Cox5b (117722580): cytochrome c oxidase subunit 5b [K02265]
  Cox6a2 (117718759): cytochrome c oxidase subunit 6a [K02266]
  Cox6a1 (143437628): cytochrome c oxidase subunit 6a [K02266]
  Cox6b1 (117714260): cytochrome c oxidase subunit 6b [K02267]
  Cox6c (117718463): cytochrome c oxidase subunit 6c [K02268]
  Cox7a2 (117693206): cytochrome c oxidase subunit 7a [K02270]
  Cox7a1 (117706043): cytochrome c oxidase subunit 7a [K02270]
  Cox7a2l (117716742): cytochrome c oxidase subunit 7a [K02270]
  117717772: cytochrome c oxidase subunit 7A2, mitochondrial-like [K02270]
  Cox7b (117694048): cytochrome c oxidase subunit 7b [K02271]
  Cox7b2 (117712474): cytochrome c oxidase subunit 7b [K02271]
  Cox7c (143440368): cytochrome c oxidase subunit 7c [K02272]
  Cox8a (117716188): cytochrome c oxidase subunit 8 [K02273]
  117723087: cytochrome c oxidase subunit 8 [K02273]
  Cox8c (143436627): cytochrome c oxidase subunit 8 [K02273]
  Psma1 (117694268): proteasome subunit alpha type-1 [K02725; EC 3.4.25.1]
  Psma2 (117714109): proteasome subunit alpha type-2 [K02726; EC 3.4.25.1]
  Psma3 (117697428): proteasome subunit alpha type-3 isoform X1 [K02727; EC 3.4.25.1]
  Psma3 (143437131): proteasome subunit alpha type-3 isoform X1 [K02727; EC 3.4.25.1]
  Psma4 (117699241): proteasome subunit alpha type-4 [K02728; EC 3.4.25.1]
  Psma4 (143439235): proteasome subunit alpha type-4 [K02728; EC 3.4.25.1]
  Psma5 (117707800): proteasome subunit alpha type-5 [K02729; EC 3.4.25.1]
  Psma6 (117716730): proteasome subunit alpha type-6 [K02730; EC 3.4.25.1]
  Psma7 (117704262): proteasome subunit alpha type-7 [K02731; EC 3.4.25.1]
  Psma8 (117719722): proteasome subunit alpha-type 8 isoform X1 [K02731; EC 3.4.25.1]
  Psmb1 (117700201): proteasome subunit beta type-1 [K02732; EC 3.4.25.1]
  Psmb1 (143439997): proteasome subunit beta type-1 [K02732; EC 3.4.25.1]
  Psmb2 (117709611): proteasome subunit beta type-2 [K02734; EC 3.4.25.1]
  117709364: proteasome subunit beta type-3-like [K02735; EC 3.4.25.1]
  Psmb3 (117712067): proteasome subunit beta type-3 [K02735; EC 3.4.25.1]
  117721678: proteasome subunit beta type-3-like [K02735; EC 3.4.25.1]
  Psmb4 (117707843): proteasome subunit beta type-4 [K02736; EC 3.4.25.1]
  Psmb5 (117706310): proteasome subunit beta type-5 [K02737; EC 3.4.25.1]
  Psmb6 (117712094): proteasome subunit beta type-6 isoform X1 [K02738; EC 3.4.25.1]
  Psmb7 (117703040): proteasome subunit beta type-7 [K02739; EC 3.4.25.1]
  Polr2a (117710205): DNA-directed RNA polymerase II subunit RPB1 [K03006; EC 2.7.7.6]
  Polr2l (117709139): DNA-directed RNA polymerases I, II, and III subunit RPABC5 [K03007]
  Polr2j (117697763): DNA-directed RNA polymerase II subunit RPB11-a [K03008]
  Polr2j (143437923): DNA-directed RNA polymerase II subunit RPB11 [K03008]
  Polr2k (117718861): DNA-directed RNA polymerases I, II, and III subunit RPABC4 isoform X1 [K03009]
  117723443: DNA-directed RNA polymerases I, II, and III subunit RPABC4-like [K03009]
  Polr2b (117713110): DNA-directed RNA polymerase II subunit RPB2 [K03010; EC 2.7.7.6]
  Polr2c (117723139): DNA-directed RNA polymerase II subunit RPB3 isoform X1 [K03011]
  Polr2d (117720207): DNA-directed RNA polymerase II subunit RPB4 [K03012]
  Polr2e (117696840): DNA-directed RNA polymerases I, II, and III subunit RPABC1 [K03013]
  Polr2e (143435866): DNA-directed RNA polymerases I, II, and III subunit RPABC1 [K03013]
  Polr2f (117718945): DNA-directed RNA polymerases I, II, and III subunit RPABC2 [K03014]
  Polr2g (117713465): DNA-directed RNA polymerase II subunit RPB7 [K03015]
  Polr2h (117717821): DNA-directed RNA polymerases I, II, and III subunit RPABC3 isoform X1 [K03016]
  Polr2i (117696323): DNA-directed RNA polymerase II subunit RPB9 [K03017]
  Psmd2 (117717524): 26S proteasome non-ATPase regulatory subunit 2 [K03028]
  Psmd4 (117706659): 26S proteasome non-ATPase regulatory subunit 4 isoform X1 [K03029]
  Psmd14 (117704618): 26S proteasome non-ATPase regulatory subunit 14 [K03030]
  Psmd8 (117724216): 26S proteasome non-ATPase regulatory subunit 8 [K03031]
  117696122: LOW QUALITY PROTEIN: 26S proteasome non-ATPase regulatory subunit 1-like [K03032]
  Psmd1 (117722368): 26S proteasome non-ATPase regulatory subunit 1 [K03032]
  Psmd3 (117711034): 26S proteasome non-ATPase regulatory subunit 3 [K03033]
  Psmd12 (117711425): 26S proteasome non-ATPase regulatory subunit 12 [K03035]
  Psmd11 (117711120): 26S proteasome non-ATPase regulatory subunit 11 [K03036]
  Psmd6 (117705851): 26S proteasome non-ATPase regulatory subunit 6 [K03037]
  Psmd7 (117723427): 26S proteasome non-ATPase regulatory subunit 7 [K03038]
  Psmd13 (117709488): 26S proteasome non-ATPase regulatory subunit 13 [K03039]
  Psmc2 (117706839): 26S proteasome regulatory subunit 7 [K03061]
  Psmc1 (117697399): 26S proteasome regulatory subunit 4 [K03062]
  Psmc1 (143436879): 26S proteasome regulatory subunit 4 isoform X1 [K03062]
  Psmc4 (117718037): 26S proteasome regulatory subunit 6B [K03063]
  Psmc6 (117705763): 26S proteasome regulatory subunit 10B [K03064]
  Psmc3 (117702928): 26S proteasome regulatory subunit 6A [K03065]
  Psmc5 (117709903): 26S proteasome regulatory subunit 8 isoform X1 [K03066]
  Tbp (117700159): TATA-box-binding protein [K03120]
  Tbpl1 (117700876): TATA box-binding protein-like protein 1 [K03120]
  Tbpl2 (117711370): TATA box-binding protein-like protein 2 isoform X1 [K03120]
  Tbp (143439995): TATA-box-binding protein [K03120]
  Tbpl1 (143441050): TATA box-binding protein-like 1 isoform X1 [K03120]
  Taf4 (117704136): transcription initiation factor TFIID subunit 4 [K03129]
  Taf4b (117719533): transcription initiation factor TFIID subunit 4 [K03129]
  Traf2 (117710914): TNF receptor-associated factor 2 [K03173; EC 2.3.2.27]
  Ndufs1 (117705025): NADH-ubiquinone oxidoreductase 75 kDa subunit, mitochondrial [K03934; EC 7.1.1.2]
  Ndufs2 (117721511): NADH dehydrogenase [ubiquinone] iron-sulfur protein 2, mitochondrial [K03935; EC 7.1.1.2]
  Ndufs3 (117702838): NADH dehydrogenase [ubiquinone] iron-sulfur protein 3, mitochondrial [K03936; EC 7.1.1.2]
  Ndufs4 (117724061): NADH dehydrogenase (ubiquinone) Fe-S protein 4 [K03937]
  Ndufs5 (117708887): NADH dehydrogenase (ubiquinone) Fe-S protein 5 [K03938]
  Ndufs6 (117723942): NADH dehydrogenase (ubiquinone) Fe-S protein 6 [K03939]
  Ndufs7 (117696448): NADH dehydrogenase (ubiquinone) Fe-S protein 7 [K03940; EC 7.1.1.2]
  Ndufs7 (143435855): NADH dehydrogenase [ubiquinone] iron-sulfur protein 7, mitochondrial isoform X1 [K03940; EC 7.1.1.2]
  Ndufs8 (117699164): NADH dehydrogenase [ubiquinone] iron-sulfur protein 8, mitochondrial isoform X2 [K03941; EC 7.1.1.2]
  Ndufv1 (117717267): NADH dehydrogenase [ubiquinone] flavoprotein 1, mitochondrial [K03942; EC 7.1.1.2]
  Ndufv2 (117693334): NADH dehydrogenase [ubiquinone] flavoprotein 2, mitochondrial isoform X1 [K03943; EC 7.1.1.2]
  Ndufv3 (117724927): NADH dehydrogenase (ubiquinone) flavoprotein 3 [K03944]
  Ndufa1 (117695530): NADH dehydrogenase (ubiquinone) 1 alpha subcomplex subunit 1 [K03945]
  Ndufa2 (117719676): NADH dehydrogenase (ubiquinone) 1 alpha subcomplex subunit 2 [K03946]
  Ndufa3 (117700986): NADH dehydrogenase [ubiquinone] 1 alpha subcomplex subunit 3 [K03947]
  Ndufa3 (143440897): NADH dehydrogenase (ubiquinone) 1 alpha subcomplex subunit 3 [K03947]
  Ndufa5 (117721063): NADH dehydrogenase (ubiquinone) 1 alpha subcomplex subunit 5 [K03949]
  Ndufa6 (117719094): NADH dehydrogenase (ubiquinone) 1 alpha subcomplex subunit 6 [K03950]
  Ndufa7 (117696476): NADH dehydrogenase (ubiquinone) 1 alpha subcomplex subunit 7 [K03951]
  Ndufa8 (117702620): NADH dehydrogenase (ubiquinone) 1 alpha subcomplex subunit 8 [K03952]
  Ndufa9 (117715552): NADH dehydrogenase (ubiquinone) 1 alpha subcomplex subunit 9 [K03953]
  Ndufa10 (117722592): NADH dehydrogenase (ubiquinone) 1 alpha subcomplex subunit 10 [K03954]
  Ndufab1 (117696464): NADH dehydrogenase (ubiquinone) 1 alpha/beta subcomplex 1, acyl-carrier protein [K03955]
  Ndufa11 (117704950): NADH dehydrogenase (ubiquinone) 1 alpha subcomplex subunit 11 [K03956]
  Ndufb1 (117697135): NADH dehydrogenase (ubiquinone) 1 beta subcomplex subunit 1 [K03957]
  Ndufb2 (117721060): NADH dehydrogenase (ubiquinone) 1 beta subcomplex subunit 2 [K03958]
  Ndufb3 (117706269): NADH dehydrogenase (ubiquinone) 1 beta subcomplex subunit 3 [K03959]
  Ndufb4 (117717845): NADH dehydrogenase (ubiquinone) 1 beta subcomplex subunit 4 [K03960]
  Ndufb5 (117707265): NADH dehydrogenase (ubiquinone) 1 beta subcomplex subunit 5 [K03961]
  Ndufb6 (117708246): NADH dehydrogenase (ubiquinone) 1 beta subcomplex subunit 6 [K03962]
  Ndufb7 (117723041): NADH dehydrogenase (ubiquinone) 1 beta subcomplex subunit 7 [K03963]
  Ndufb8 (117723681): NADH dehydrogenase (ubiquinone) 1 beta subcomplex subunit 8 [K03964]
  Ndufb9 (117718427): NADH dehydrogenase (ubiquinone) 1 beta subcomplex subunit 9 [K03965]
  Ndufb10 (117711047): NADH dehydrogenase (ubiquinone) 1 beta subcomplex subunit 10 [K03966]
  Ndufc1 (117706907): NADH dehydrogenase (ubiquinone) 1 subunit C1 [K03967]
  117695049: NADH dehydrogenase (ubiquinone) 1 subunit C2 [K03968]
  Ndufc2 (117715226): NADH dehydrogenase (ubiquinone) 1 subunit C2 [K03968]
  Bdnf (117704234): LOW QUALITY PROTEIN: brain-derived neurotrophic factor [K04355]
  Casp8 (117704983): caspase-8 [K04398; EC 3.4.22.61]
  Casp9 (117708916): caspase-9 [K04399; EC 3.4.22.62]
  Map3k10 (117707223): mitogen-activated protein kinase kinase kinase 10 isoform X1 [K04418; EC 2.7.11.25]
  Map3k5 (117701010): mitogen-activated protein kinase kinase kinase 5 [K04426; EC 2.7.11.25]
  Map3k5 (143441024): mitogen-activated protein kinase kinase kinase 5 isoform X1 [K04426; EC 2.7.11.25]
  Map2k7 (117697775): dual specificity mitogen-activated protein kinase kinase 7 isoform X1 [K04431; EC 2.7.12.2]
  Map2k7 (143438140): dual specificity mitogen-activated protein kinase kinase 7 isoform X1 [K04431; EC 2.7.12.2]
  Mapk8 (117705037): mitogen-activated protein kinase 8 isoform X1 [K04440; EC 2.7.11.24]
  Mapk9 (117709966): mitogen-activated protein kinase 9 isoform X1 [K04440; EC 2.7.11.24]
  Tp53 (117710574): cellular tumor antigen p53 [K04451]
  Crebbp (117710697): CREB-binding protein isoform X1 [K04498; EC 2.3.1.48]
  Ep300 (117718741): histone acetyltransferase p300 isoform X1 [K04498; EC 2.3.1.48]
  Htt (117712477): huntingtin [K04533]
  Hip1 (117697929): huntingtin interacting protein 1 [K04559]
  Hip1 (143437903): huntingtin-interacting protein 1 isoform X1 [K04559]
  Stx1a (143437887): syntaxin-1A [K04560]
  Sod2 (143440059): superoxide dismutase [Mn], mitochondrial [K04564; EC 1.15.1.1]
  Sod1 (117718197): superoxide dismutase [Cu-Zn] [K04565; EC 1.15.1.1]
  Grm5 (117694519): metabotropic glutamate receptor 5 [K04604]
  Gnaq (117705469): guanine nucleotide-binding protein G(q) subunit alpha [K04634]
  Ift57 (117718207): intraflagellar transport protein 57 [K04638]
  Clta (117708568): clathrin light chain A isoform X1 [K04644]
  Cltb (117714319): clathrin light chain B isoform X1 [K04645]
  Cltc (117710532): clathrin heavy chain 1 isoform X1 [K04646]
  Hap1 (117711787): huntingtin-associated protein 1 isoform X1 [K04647]
  Dctn1 (117715597): dynactin subunit 1 isoform X2 [K04648]
  Sp1 (117718542): transcription factor Sp1 isoform X1 [K04684]
  Cacna1b (117710818): voltage-dependent N-type calcium channel subunit alpha-1B isoform X1 [K04849]
  Itpr1 (117714720): inositol 1,4,5-trisphosphate-gated calcium channel ITPR1 [K04958]
  Kcnj10 (117721454): potassium inwardly-rectifying channel subfamily J member 10 [K05003]
  Gria1 (117710867): glutamate receptor 1 isoform X1 [K05197]
  Gria2 (117707728): glutamate receptor 2 isoform X1 [K05198]
  Gria3 (117694271): glutamate receptor 3 isoform X1 [K05199]
  Grin1 (117710141): glutamate receptor ionotropic, NMDA 1 isoform X1 [K05208]
  Grin2b (117715132): glutamate receptor ionotropic, NMDA 2B [K05210]
  Slc1a2 (117703041): excitatory amino acid transporter 2 isoform X3 [K05613]
  Slc1a3 (117723836): excitatory amino acid transporter 1 isoform X1 [K05614]
  Tgm2 (117703979): protein-glutamine gamma-glutamyltransferase 2 [K05625; EC 2.3.2.13]
  Plcb4 (117703017): 1-phosphatidylinositol 4,5-bisphosphate phosphodiesterase beta-4 isoform X8 [K05858; EC 3.1.4.11]
  Plcb1 (117703351): LOW QUALITY PROTEIN: 1-phosphatidylinositol 4,5-bisphosphate phosphodiesterase beta-1 [K05858; EC 3.1.4.11]
  Plcb2 (117703529): 1-phosphatidylinositol 4,5-bisphosphate phosphodiesterase beta-2 isoform X2 [K05858; EC 3.1.4.11]
  Plcb3 (117712005): 1-phosphatidylinositol 4,5-bisphosphate phosphodiesterase beta-3 isoform X1 [K05858; EC 3.1.4.11]
  Vdac1 (117711430): voltage-dependent anion-selective channel protein 1 isoform X1 [K05862]
  117717634: LOW QUALITY PROTEIN: voltage-dependent anion-selective channel protein 1-like [K05862]
  Slc25a5 (117695364): ADP/ATP translocase 2 [K05863]
  117698523: ADP/ATP translocase 1-like [K05863]
  Slc25a31 (117707501): ADP/ATP translocase 4 [K05863]
  117713753: ADP/ATP translocase 2-like [K05863]
  Slc25a4 (117721894): ADP/ATP translocase 1 [K05863]
  Creb1 (117705049): cyclic AMP-responsive element-binding protein 1 isoform X1 [K05870]
  Hdac1 (117709000): histone deacetylase 1 [K06067; EC 3.5.1.98]
  Hdac2 (117724593): histone deacetylase 2 [K06067; EC 3.5.1.98]
  Adrm1 (117702820): proteasomal ubiquitin receptor ADRM1 [K06691]
  Psmd9 (117697650): 26S proteasome non-ATPase regulatory subunit 9 [K06693]
  Ppargc1a (117712664): peroxisome proliferator-activated receptor gamma coactivator 1-alpha isoform X2 [K07202]
  Mtor (117709409): serine/threonine-protein kinase mTOR [K07203; EC 2.7.11.1]
  Tuba4a (117705322): tubulin alpha-4A chain isoform X1 [K07374]
  117712095: tubulin alpha chain-like [K07374]
  Tubal3 (117714111): tubulin alpha chain-like 3 [K07374]
  117714897: tubulin alpha-3 chain [K07374]
  117714960: tubulin alpha-3 chain isoform X1 [K07374]
  Tuba8 (117715120): tubulin alpha-8 chain [K07374]
  Tuba1a (117718493): tubulin alpha-1A chain [K07374]
  Tuba1b (117718494): tubulin alpha-1B chain [K07374]
  117718519: tubulin alpha-1C chain [K07374]
  Tubb1 (117703272): tubulin beta-1 chain [K07375]
  Tubb4a (117705423): tubulin beta-4A chain [K07375]
  Tubb4b (117710544): tubulin beta-4B chain [K07375]
  117712412: LOW QUALITY PROTEIN: tubulin beta chain-like [K07375]
  117713705: tubulin beta-2B chain [K07375]
  117713711: tubulin beta-2A chain [K07375]
  Tubb6 (117719923): tubulin beta-6 chain [K07375]
  Tubb3 (117723291): tubulin beta-3 chain [K07375]
  Tubb (117724446): tubulin beta chain [K07375]
  Ulk2 (117710542): serine/threonine-protein kinase ULK2 isoform X1 [K08269; EC 2.7.11.1]
  Atg13 (117703349): autophagy-related protein 13 isoform X1 [K08331]
  Pik3r4 (117693451): phosphoinositide 3-kinase regulatory subunit 4 [K08333; EC 2.7.11.1]
  Becn1 (117711312): beclin-1 isoform X1 [K08334]
  Pparg (117715534): peroxisome proliferator-activated receptor gamma isoform X1 [K08530]
  117700217: cytochrome c [K08738]
  117701548: cytochrome c [K08738]
  117704117: cytochrome c [K08738]
  117717119: cytochrome c [K08738]
  Cycs (117720836): cytochrome c [K08738]
  Ucp1 (117723178): mitochondrial brown fat uncoupling protein 1 [K08769]
  Ern1 (117710754): serine/threonine-protein kinase/endoribonuclease IRE1 [K08852; EC 2.7.11.1, 3.1.26.-]
  Creb5 (117720600): cyclic AMP-responsive element-binding protein 5 isoform X1 [K09047]
  Creb3l3 (117696466): cyclic AMP-responsive element-binding protein 3-like protein 3 [K09048]
  Creb3l1 (117704442): cyclic AMP-responsive element-binding protein 3-like protein 1 [K09048]
  Creb3l4 (117707799): cyclic AMP-responsive element-binding protein 3-like protein 4 isoform X1 [K09048]
  Creb3 (117709015): cyclic AMP-responsive element-binding protein 3 [K09048]
  Creb3l2 (117720532): cyclic AMP-responsive element-binding protein 3-like protein 2 isoform X1 [K09048]
  Creb3l3 (143435805): cyclic AMP-responsive element-binding protein 3-like protein 3 [K09048]
  Rest (117713111): RE1-silencing transcription factor [K09222]
  Ppif (117704931): peptidyl-prolyl cis-trans isomerase F, mitochondrial [K09565; EC 5.2.1.8]
  Bbc3 (117700355): bcl-2-binding component 3 isoform X1 [K10132]
  Bbc3 (143440475): Bcl-2-binding component 3 [K10132]
  Kif5a (117696638): kinesin heavy chain [K10396; EC 5.6.1.3]
  Kif5c (117703102): kinesin heavy chain [K10396; EC 5.6.1.3]
  Kif5b (117714323): kinesin-1 heavy chain [K10396; EC 5.6.1.3]
  Kif5a (143436299): kinesin heavy chain [K10396; EC 5.6.1.3]
  Klc1 (117697377): kinesin light chain 1 isoform X1 [K10407]
  Klc3 (117705063): kinesin light chain 3 isoform X1 [K10407]
  Klc2 (117710573): kinesin light chain 2 [K10407]
  Klc4 (117722579): kinesin light chain 4 isoform X1 [K10407]
  Klc1 (143436737): kinesin light chain [K10407]
  Dnah11 (117697473): dynein heavy chain 11, axonemal [K10408]
  Dnah10 (117697793): dynein heavy chain 10, axonemal [K10408]
  Dnah7 (117705359): dynein heavy chain 7, axonemal [K10408]
  Dnah1 (117705455): dynein heavy chain 1, axonemal [K10408]
  Dnah12 (117705461): dynein heavy chain 12, axonemal [K10408]
  Dnah17 (117710186): dynein heavy chain 17, axonemal isoform X1 [K10408]
  Dnah9 (117710296): dynein heavy chain 9, axonemal [K10408]
  Dnah2 (117710807): LOW QUALITY PROTEIN: dynein heavy chain 2, axonemal [K10408]
  Dnah6 (117715130): dynein heavy chain 6, axonemal [K10408]
  Dnah3 (117721441): dynein heavy chain 3, axonemal [K10408]
  Dnah14 (117721639): dynein heavy chain 14, axonemal [K10408]
  Dnah5 (117723882): dynein heavy chain 5, axonemal [K10408]
  Dnah8 (117724348): dynein heavy chain 8, axonemal isoform X1 [K10408]
  Dnah11 (143436677): dynein axonemal heavy chain [K10408]
  Dnah10 (143437805): dynein axonemal heavy chain [K10408]
  Dnai1 (117708621): dynein intermediate chain 1, axonemal [K10409]
  Dnali1 (117709168): axonemal dynein light intermediate polypeptide 1 [K10410]
  Dnal1 (117697407): dynein light chain 1, axonemal isoform X1 [K10411]
  Dnal1 (143436986): dynein axonemal light chain 1 [K10411]
  Dnal4 (117719406): dynein light chain 4, axonemal [K10412]
  Dctn2 (117696641): dynactin subunit 2 isoform X1 [K10424]
  Dctn3 (117708318): dynactin subunit 3 [K10425]
  Dctn4 (117719732): dynactin subunit 4 isoform X1 [K10426]
  Dctn5 (117712521): dynactin subunit 5 [K10427]
  Dctn6 (117722069): dynactin subunit 6 [K10428]
  Sem1 (117720674): 26S proteasome complex subunit SEM1 [K10881]
  Dnai2 (117711330): dynein intermediate chain 2, axonemal [K11143]
  Ndufb11 (117694045): NADH dehydrogenase (ubiquinone) 1 beta subcomplex subunit 11 [K11351]
  Ndufa12 (143436093): NADH dehydrogenase (ubiquinone) 1 alpha subcomplex subunit 12 [K11352]
  Ndufa13 (117721810): NADH dehydrogenase (ubiquinone) 1 alpha subcomplex subunit 13 [K11353]
  Sin3a (117699213): paired amphipathic helix protein Sin3a [K11644]
  Sin3a (143439359): paired amphipathic helix protein Sin3a [K11644]
  Ap2a1 (117707020): AP-2 complex subunit alpha-1 isoform X2 [K11824]
  Ap2a2 (117708891): AP-2 complex subunit alpha-2 isoform X1 [K11824]
  Ap2b1 (117711451): AP-2 complex subunit beta isoform X1 [K11825]
  Ap2m1 (117718191): AP-2 complex subunit mu [K11826]
  117714119: AP-2 complex subunit sigma-like isoform X1 [K11827]
  Ap2s1 (143440482): AP-2 complex subunit sigma [K11827]
  Dlg4 (117711750): disks large homolog 4 isoform X2 [K11828]
  Rcor1 (143436755): REST corepressor 1 [K11829]
  Tfam (117724651): transcription factor A, mitochondrial [K11830]
  Nrf1 (117720553): nuclear respiratory factor 1 isoform X1 [K11831]
  Vdac2 (117705417): voltage-dependent anion-selective channel protein 2 [K15040]
  Vdac3 (117721707): voltage-dependent anion-selective channel protein 3 isoform X1 [K15041]
  Actr1a (117706025): alpha-centractin isoform X1 [K16575]
  Actr1b (117722358): beta-centractin [K16575]
  Actr10 (117697395): actin-related protein 10 [K16576]
  Actr10 (143437134): actin-related protein 10 [K16576]
  Rb1cc1 (117698566): RB1-inducible coiled-coil protein 1 isoform X1 [K17589]
  Rb1cc1 (143438649): RB1-inducible coiled-coil protein 1 isoform X1 [K17589]
  Atg14 (117705923): beclin 1-associated autophagy-related key regulator [K17889]
  Atg2b (117697093): autophagy-related protein 2 homolog B isoform X1 [K17906]
  Atg2a (117711991): autophagy-related protein 2 homolog A isoform X1 [K17906]
  Atg2b (143436805): autophagy-related protein 2 homolog B isoform X1 [K17906]
  Wipi2 (117697865): WD repeat domain phosphoinositide-interacting protein 2 isoform X1 [K17908]
  Wipi1 (117710623): WD repeat domain phosphoinositide-interacting protein 1 [K17908]
  Wipi2 (143438058): WD repeat domain phosphoinositide-interacting protein 2 [K17908]
  Ambra1 (117702984): activating molecule in BECN1-regulated autophagy protein 1 isoform X1 [K17985]
  Atg101 (117718424): autophagy-related protein 101 [K19730]
  Nrbf2 (117724935): nuclear receptor-binding factor 2 isoform X1 [K21246]
  Ulk1 (117697702): serine/threonine-protein kinase ULK1 isoform X1 [K21357; EC 2.7.11.1]
  Ulk1 (143437542): serine/threonine-protein kinase ULK1 isoform X1 [K21357; EC 2.7.11.1]
